Pathway: Cysteine and methionine metabolism - Marivivens sp. JLT3646
KEGG pathway don00270
Organism: Marivivens sp. JLT3646 (Prokaryotes > Bacteria > Alphaproteobacteria > Marivivens)
Projected from a reference pathway through KEGG orthologs, so not all of it need apply to this organism.
Class: Metabolism > Amino acid metabolism

Cysteine and methionine are sulfur-containing amino acids. Cysteine is synthesized from serine through different pathways in different organism groups. In bacteria and plants, cysteine is converted from serine (via acetylserine) by transfer of hydrogen sulfide. In animals, methionine-derived homocysteine is used as sulfur source and its condensation product with serine (cystathionine) is converted to cysteine. Cysteine is metabolized to pyruvate in multiple routes. Methionine is an essential amino acid, which animals cannot synthesize. In bacteria and plants, methionine is synthesized from aspartate. S-Adenosylmethionine (SAM), synthesized from methionine and ATP, is a methyl group donor in many important transfer reactions including DNA methylation for regulation of gene expression. SAM may also be used to regenerate methionine in the methionine salvage pathway.

Cysteine biosynthesis, serine => cysteine (module M00021, complete in this genome)
1. L-Serine <=> O-Acetyl-L-serine. L-Serine + Acetyl-CoA <=> O-Acetyl-L-serine + CoA (R00586, EC 2.3.1.30). Catalysed by serine O-acetyltransferase: BSK21_07670.
2. O-Acetyl-L-serine + Hydrogen sulfide => L-Cysteine. O-Acetyl-L-serine + Hydrogen sulfide <=> L-Cysteine + Acetate (R00897, EC 2.5.1.47). Catalysed by cysteine synthase: BSK21_07125.

Methionine biosynthesis, aspartate => homoserine => methionine (module M00017, partly present)
1. L-Aspartate => 4-Phospho-L-aspartate. ATP + L-Aspartate <=> ADP + 4-Phospho-L-aspartate (R00480, EC 2.7.2.4). Catalysed by aspartate kinase: BSK21_11720.
2. 4-Phospho-L-aspartate => L-Aspartate 4-semialdehyde. L-Aspartate 4-semialdehyde + Orthophosphate + NADP+ <=> 4-Phospho-L-aspartate + NADPH + H+ (R02291, EC 1.2.1.11). Catalysed by aspartate-semialdehyde dehydrogenase: BSK21_08645, BSK21_13000.
3. L-Aspartate 4-semialdehyde <=> L-Homoserine. L-Homoserine + NAD+ <=> L-Aspartate 4-semialdehyde + NADH + H+ (R01773, EC 1.1.1.3). Catalysed by homoserine dehydrogenase: BSK21_10085. Alternatively: L-Homoserine + NADP+ <=> L-Aspartate 4-semialdehyde + NADPH + H+ (R01775, EC 1.1.1.3). Catalysed by homoserine dehydrogenase: BSK21_10085.
4. L-Homoserine <=> O-Succinyl-L-homoserine. Succinyl-CoA + L-Homoserine <=> CoA + O-Succinyl-L-homoserine (R01777, EC 2.3.1.46). Catalysed by homoserine O-succinyltransferase/O-acetyltransferase: BSK21_06690.
5. O-Succinyl-L-homoserine => L-Cystathionine. Reaction R03260. No gene is listed for this step.
6. From the product of step 3: L-Homoserine => O-Phospho-L-homoserine. Reaction R01771. No gene is listed for this step.
7. O-Phospho-L-homoserine => L-Cystathionine. Reaction R13363. No gene is listed for this step.
8. L-Cystathionine => L-Homocysteine. L-Cystathionine + H2O <=> L-Homocysteine + Ammonia + Pyruvate (R01286, EC 4.4.1.13). Catalysed by cysteine-S-conjugate beta-lyase: BSK21_00380.
9. L-Homocysteine => L-Methionine. 5-Methyltetrahydrofolate + L-Homocysteine <=> Tetrahydrofolate + L-Methionine (R00946, EC 2.1.1.13). Catalysed by 5-methyltetrahydrofolate--homocysteine methyltransferase: BSK21_06045, BSK21_06850, BSK21_07245.

Methionine degradation (module M00035, partly present)
1. L-Methionine => S-Adenosyl-L-methionine. Orthophosphate + Diphosphate + S-Adenosyl-L-methionine <=> ATP + L-Methionine + H2O (R00177, EC 2.5.1.6). Catalysed by S-adenosylmethionine synthetase: BSK21_12155.
2. S-Adenosyl-L-methionine => S-Adenosyl-L-homocysteine. Reaction R04858. No gene is listed for this step.
3. S-Adenosyl-L-homocysteine => L-Homocysteine. S-Adenosyl-L-homocysteine + H2O <=> Adenosine + L-Homocysteine (R00192, EC 3.13.2.1). Catalysed by adenosylhomocysteinase: BSK21_14305.
4. L-Serine + L-Homocysteine => L-Cystathionine. Reaction R01290. No gene is listed for this step.

Further reactions
5'-Methylthioadenosine => S-Methyl-5-thio-D-ribose 1-phosphate. 5'-Methylthioadenosine + Orthophosphate <=> Adenine + S-Methyl-5-thio-D-ribose 1-phosphate (R01402, EC 2.4.2.28). Catalysed by 5'-methylthioadenosine phosphorylase: BSK21_11755; purine-nucleoside/S-methyl-5'-thioadenosine phosphorylase / adenosine deaminase: BSK21_08925.
Methanethiol => L-Methionine. O-Acetyl-L-homoserine + Methanethiol <=> L-Methionine + Acetate (R00651, EC 2.5.1.49). Catalysed by O-acetylhomoserine (thiol)-lyase: BSK21_02845.
S-Adenosyl-L-methionine => N-Acyl-L-homoserine lactone + 5'-Methylthioadenosine. Acyl-[acyl-carrier protein] + S-Adenosyl-L-methionine <=> Acyl-carrier protein + 5'-Methylthioadenosine + N-Acyl-L-homoserine lactone (R08940, EC 2.3.1.184). Catalysed by acyl homoserine lactone synthase: BSK21_00900.
L-Homoserine => O-Acetyl-L-homoserine. Acetyl-CoA + L-Homoserine <=> CoA + O-Acetyl-L-homoserine (R01776, EC 2.3.1.31). Catalysed by homoserine O-succinyltransferase/O-acetyltransferase: BSK21_06690.
O-Acetyl-L-homoserine => L-Homocysteine. O-Acetyl-L-homoserine + Hydrogen sulfide <=> L-Homocysteine + Acetate (R01287, EC 2.5.1.49). Catalysed by O-acetylhomoserine (thiol)-lyase: BSK21_02845.
O-Acetyl-L-homoserine => L-Homocysteine. O-Acetyl-L-homoserine + Thiosulfate + Thioredoxin + H+ <=> L-Homocysteine + Sulfite + Thioredoxin disulfide + Acetate (R02026). Catalysed by O-acetylhomoserine (thiol)-lyase: BSK21_02845.
2-Oxobutanoate <=> (S)-2-Aminobutanoate. (S)-2-Aminobutanoate + 2-Oxoglutarate <=> 2-Oxobutanoate + L-Glutamate (R10991, EC 2.6.1.42). Catalysed by branched-chain amino acid aminotransferase: BSK21_13675, BSK21_14110.
(S)-2-Aminobutanoate => gamma-L-Glutamyl-L-2-aminobutyrate. ATP + L-Glutamate + (S)-2-Aminobutanoate <=> ADP + Orthophosphate + gamma-L-Glutamyl-L-2-aminobutyrate (R10993, EC 6.3.2.2). Catalysed by glutamate---cysteine ligase: BSK21_01920.
O-Succinyl-L-homoserine => L-Homocysteine. O-Succinyl-L-homoserine + Hydrogen sulfide <=> L-Homocysteine + Succinate (R01288, EC 2.5.1.-). Catalysed by O-succinylhomoserine sulfhydrylase: BSK21_09845.
L-Cysteine <=> Pyruvate. L-Cysteine + H2O <=> Hydrogen sulfide + Pyruvate + Ammonia (R00782, EC 4.4.1.13). Catalysed by cysteine-S-conjugate beta-lyase: BSK21_00380.
3-Sulfino-L-alanine => 3-Sulfinylpyruvate. 3-Sulfino-L-alanine + 2-Oxoglutarate <=> 3-Sulfinylpyruvate + L-Glutamate (R02619, EC 2.6.1.1). Catalysed by aspartate aminotransferase: BSK21_08260; aspartate aminotransferase: BSK21_00210.
Mercaptopyruvate => Pyruvate. Mercaptopyruvate + Thioredoxin <=> Hydrogen sulfide + Pyruvate + Thioredoxin disulfide (R03105, EC 2.8.1.2). Catalysed by thiosulfate/3-mercaptopyruvate sulfurtransferase: sseA (BSK21_00215), BSK21_15360.
L-Cysteine <=> Mercaptopyruvate. L-Cysteine + 2-Oxoglutarate <=> Mercaptopyruvate + Glutamate (R00896, EC 2.6.1.1). Catalysed by aspartate aminotransferase: BSK21_08260; aspartate aminotransferase: BSK21_00210.
L-Cysteate <=> 3-Sulfopyruvate. L-Cysteate + 2-Oxoglutarate <=> 3-Sulfopyruvate + L-Glutamate (R02433, EC 2.6.1.1). Catalysed by aspartate aminotransferase: BSK21_08260; aspartate aminotransferase: BSK21_00210.
L-Cystine => Thiocysteine. L-Cystine + H2O <=> Pyruvate + Ammonia + Thiocysteine (R02408, EC 4.4.1.13). Catalysed by cysteine-S-conjugate beta-lyase: BSK21_00380.
L-Serine => Dehydroalanine. L-Serine <=> Dehydroalanine + H2O (R00590, EC 4.3.1.17). Catalysed by L-serine dehydratase: BSK21_02765.
O-Phospho-L-serine <=> 3-Phosphonooxypyruvate. O-Phospho-L-serine + 2-Oxoglutarate <=> 3-Phosphonooxypyruvate + L-Glutamate (R04173, EC 2.6.1.52). Catalysed by phosphoserine aminotransferase: BSK21_13135.
3-Phosphonooxypyruvate <=> 3-Phospho-D-glycerate. 3-Phospho-D-glycerate + NAD+ <=> 3-Phosphonooxypyruvate + NADH + H+ (R01513, EC 1.1.1.95). Catalysed by D-3-phosphoglycerate dehydrogenase / 2-oxoglutarate reductase: BSK21_05705, BSK21_13140.
O-Phospho-L-serine => L-Cysteine. O-Phospho-L-serine + Hydrogen sulfide <=> L-Cysteine + Orthophosphate (R07274, EC 2.5.1.47). Catalysed by cysteine synthase: BSK21_07125.
L-Methionine S-oxide => L-Methionine. L-Methionine + Thioredoxin disulfide + H2O <=> L-Methionine S-oxide + Thioredoxin (R02025, EC 1.8.4.14). Catalysed by L-methionine (R)-S-oxide reductase: BSK21_00025.
(2R)-3-Sulfolactate <=> 3-Sulfopyruvate. (2R)-3-Sulfolactate + NAD+ <=> 3-Sulfopyruvate + NADH + H+ (R07136, EC 1.1.1.37). Catalysed by malate dehydrogenase: BSK21_11450.
(2R)-3-Sulfolactate <=> 3-Sulfopyruvate. (2R)-3-Sulfolactate + NADP+ <=> 3-Sulfopyruvate + NADPH + H+ (R07137, EC 1.1.1.338). Catalysed by (2R)-3-sulfolactate dehydrogenase (NADP+): BSK21_09390.

Modules complete in this genome
Cysteine biosynthesis, serine => cysteine (M00021)
